nonaprenyl diphosphate biosynthesis II

Organism: Cucumis melo
Source: MuskmelonCyc enzyme list, placed on PMN pathways by enzyme name (computationally predicted pathway/genome database)

Reactions in order:
1. geranylgeranyl diphosphate + 5 3-methylbut-3-en-1-yl diphosphate => all-trans-nonaprenyl diphosphate + 5 diphosphate (EC 2.5.1.85; RXN-11486)
   enzyme: geranylgeranyl-diphosphate all-trans-nonaprenyl diphosphate synthase, encoded by MELO3C016140.2

Genes (1): MELO3C016140.2

Identifier: PWY-6520
Synonyms: solanesyl diphosphate biosynthesis; solanesyl pyrophosphate biosynthesis
Pathway class: Polyprenyl Biosynthesis
Linked pathways: (2E,6E)-farnesyl diphosphate -> trans, trans-farnesyl diphosphate biosynthesis
Evidence in the reference record: computational

Summary (from the reference record of this pathway):
Isoprenoids are among the most diverse and widely distributed natural compounds. They include both essential products (sterols, quinones, prenylated proteins, chlorophylls) and secondary metabolites (plant terpenoids and hormones) [PMID 15024605]. In this pathway all-trans-geranyl-geranyl diphosphate and multiple units of isopentenyl diphosphate (IPP) undergo a series of polymerizations to form a polyisoprenoid chain of nine units, known as all-trans-nonaprenyl diphosphate or solanesyl diphosphate. In most organisms, the enzyme that adds the isoprenyl units to form all-trans-nonaprenyl diphosphate prefers geranyl diphosphate, as described in nonaprenyl diphosphate biosynthesis I. However, the enzymes found in Arabidopsis thaliana were shown to prefer all-trans-geranyl-geranyl diphosphate [PMID 12437513]. Additional isoprenoid units are added to a maximal length that is determined by the specific synthase. Most organisms generate polyprenyl chains of predominantly one length. Once completed, the polyprenyl chain is incorporated into other molecules, such as quinones. However, the enzyme that attaches the polyprenyl chain to the quinone precursor molecule does not have a preference towards a particular length. Thus, the length of the polyprenyl chain in the mature quinone molecule is determined by the predominant polyprenyl diphosphate synthase enzyme of the organism. Quinones with nine isoprenyl units in the side chains are very common. They are the predominant form of plastoquinones, found in green plants and cyanobacteria, and are the major quinones in some large Gram-negative and Gram-positive genera, including the Pseudomonads and the Streptococci. Nine-isoprenyl quinones are also found in many animals, including the rat. Arabidopsis thaliana col possesses two alleles of solanesyl diphosphate synthases - SPS2 supplies the precursor of the plastoquinone side-chain, while SPS1 contributes to the biosynthesis of the ubiquinone side-chain [PMID 15784989]. A third view of the pathway (PWY-5805-ARA) shows FPP as the starting compound and explicitly depicts the intermediate compounds.
